UMP biosynthesis via salvage pathway in Kluyvera genomosp. 2

Class: Pyrimidine metabolism. Proteins placed by automatic annotation (unreviewed entries).

Sub-pathway: UMP from uridine
Step 1 of 1: uridine/cytidine kinase (EC 2.7.1.48). Genes: udk (C8256_19130, A0A2T2XY31)
  uridine + ATP = UMP + ADP + H(+) [RHEA:16825]
  cytidine + ATP = CMP + ADP + H(+) [RHEA:24674]

Sub-pathway: uracil from uridine (phosphorylase route)
Step 1 of 1: uridine phosphorylase (EC 2.4.2.3); pyrimidine-nucleoside phosphorylase (EC 2.4.2.2). Genes: C8256_20240 (A0A2T2XXL8)
  uridine + phosphate = alpha-D-ribose 1-phosphate + uracil [RHEA:24388]

Sub-pathway: UMP from uracil
Step 1 of 1: uracil phosphoribosyltransferase (EC 2.4.2.9). Genes: upp (C8256_00625, A0A2T2Y7L4)
  UMP + diphosphate = 5-phospho-alpha-D-ribose 1-diphosphate + uracil [RHEA:13017]
